Path2Models BMID000000141556: genome-scale metabolic model of Bradyrhizobium sp. S23321
Generated automatically from KEGG and MetaCyc with the SuBliMinaL Toolbox for the Path2Models project (PMID 24180668). The file also holds 1269 placeholder transport steps without genes, one for each metabolite, which are not listed.

The model has 1217 reactions, 2480 metabolites and 981 genes. Metabolites by compartment: intracellular 1224, extracellular 1223, biomass 33.
The model assigns no subsystems; reactions are grouped by the KEGG pathway of their KEGG reaction, so a group may be only a fragment of its pathway. Arrows are two-way because the pipeline did not curate directions.

Subsystems (reactions, genes):
- Purine metabolism: 75, 68
- Porphyrin and chlorophyll metabolism: 67, 57
- Pyrimidine metabolism: 52, 47
- Fatty acid biosynthesis: 44, 40
- Arginine and proline metabolism: 42, 55
- Pyruvate metabolism: 39, 64
- Glycolysis / Gluconeogenesis: 38, 50
- Glyoxylate and dicarboxylate metabolism: 38, 74
- Glycine, serine and threonine metabolism: 33, 48
- Carbon fixation pathways in prokaryotes: 33, 92
- Fatty acid degradation: 31, 36
- Cysteine and methionine metabolism: 30, 35
- Phenylalanine, tyrosine and tryptophan biosynthesis: 30, 23
- Alanine, aspartate and glutamate metabolism: 29, 27
- Methane metabolism: 28, 67
- Amino sugar and nucleotide sugar metabolism: 28, 31
- Valine, leucine and isoleucine degradation: 26, 43
- Nitrogen metabolism: 26, 31
- Pentose phosphate pathway: 25, 35
- Citrate cycle (TCA cycle): 25, 35
- Tyrosine metabolism: 25, 24
- Glycerophospholipid metabolism: 25, 22
- Starch and sucrose metabolism: 24, 29
- Valine, leucine and isoleucine biosynthesis: 24, 26
- Carotenoid biosynthesis: 24, 7
- Galactose metabolism: 23, 14
- Butanoate metabolism: 23, 53
- Aminoacyl-tRNA biosynthesis: 23, 35
- Carbon fixation in photosynthetic organisms: 22, 31
- Phenylalanine metabolism: 22, 50
- Reactions with no subsystem: 21, 69
- Benzoate degradation: 21, 49
- Fatty acid elongation: 20, 28
- Propanoate metabolism: 19, 36
- Aminobenzoate degradation: 19, 30
- One carbon pool by folate: 19, 15
- Pantothenate and CoA biosynthesis: 18, 30
- Nicotinate and nicotinamide metabolism: 18, 17
- Folate biosynthesis: 18, 17
- Tryptophan metabolism: 17, 39
- Terpenoid backbone biosynthesis: 17, 23
- Ubiquinone and other terpenoid-quinone biosynthesis: 17, 14
- Lysine biosynthesis: 17, 24
- Fructose and mannose metabolism: 16, 18
- Lipopolysaccharide biosynthesis: 15, 12
- Vitamin B6 metabolism: 15, 8
- Glutathione metabolism: 14, 38
- Sulfur metabolism: 14, 16
- Peptidoglycan biosynthesis: 14, 11
- Histidine metabolism: 13, 16
- Biosynthesis of unsaturated fatty acids: 12, 36
- Chlorocyclohexane and chlorobenzene degradation: 12, 12
- Thiamine metabolism: 10, 12
- Riboflavin metabolism: 10, 7
- Biotin metabolism: 10, 23
- Pentose and glucuronate interconversions: 9, 11
- Lysine degradation: 9, 26
- beta-Alanine metabolism: 9, 14
- Selenocompound metabolism: 9, 14
- Styrene degradation: 8, 15
- Chloroalkane and chloroalkene degradation: 8, 15
- Ascorbate and aldarate metabolism: 7, 12
- D-Glutamine and D-glutamate metabolism: 7, 12
- Glycerolipid metabolism: 7, 6
- Toluene degradation: 7, 9
- Inositol phosphate metabolism: 6, 5
- C5-Branched dibasic acid metabolism: 6, 15
- Phosphonate and phosphinate metabolism: 6, 11
- Limonene and pinene degradation: 6, 7
- Geraniol degradation: 5, 10
- Tropane, piperidine and pyridine alkaloid biosynthesis: 5, 7
- Dioxin degradation: 5, 6
- Taurine and hypotaurine metabolism: 5, 13
- Synthesis and degradation of ketone bodies: 4, 15
- Atrazine degradation: 4, 7
- Cyanoamino acid metabolism: 4, 8
- Fluorobenzoate degradation: 4, 8
- Furfural degradation: 4, 1
- Xylene degradation: 4, 7
- Nitrotoluene degradation: 4, 13
- Lipoic acid metabolism: 4, 2
- Glucosinolate biosynthesis: 3, 2
- Isoquinoline alkaloid biosynthesis: 3, 7
- Caprolactam degradation: 3, 15
- Polycyclic aromatic hydrocarbon degradation: 3, 5
- D-Arginine and D-ornithine metabolism: 3, 1
- D-Alanine metabolism: 3, 4
- Streptomycin biosynthesis: 3, 6
- Arachidonic acid metabolism: 3, 7
- Phenylpropanoid biosynthesis: 3, 1
- Novobiocin biosynthesis: 2, 5
- Sphingolipid metabolism: 2, 5
- Naphthalene degradation: 2, 4
- Sesquiterpenoid and triterpenoid biosynthesis: 2, 1
- Primary bile acid biosynthesis: 2, 1
- Retinol metabolism: 2, 4
- Benzoxazinoid biosynthesis: 1, 1
- Butirosin and neomycin biosynthesis: 1, 1
- Tetracycline biosynthesis: 1, 4
- Aflatoxin biosynthesis: 1, 4
- Steroid degradation: 1, 1
- Zeatin biosynthesis: 1, 1
- N-Glycan biosynthesis: 1, 1
- Ethylbenzene degradation: 1, 1
- Bisphenol degradation: 1, 1
- Biosynthesis of ansamycins: 1, 4

Biomass reaction BIOMASS_REACTION: glycine + L-tyrosine zwitterion + L-aspartate(1-) + L-lysinium(1+) + L-threonine zwitterion + L-isoleucine zwitterion + L-leucine zwitterion + L-valine zwitterion + L-argininium(1+) + L-asparagine zwitterion + glutamate(1-) + L-glutamine zwitterion + L-proline + L-histidine zwitterion + L-alanine zwitterion + L-serine + L-cysteine zwitterion + L-methionine zwitterion + L-phenylalanine + L-tryptophan zwitterion + AMP + GMP(3-) + CMP + UMP(2-) + dAMP + dGMP(2-) + dCMP(2-) + dTMP + glycogen + ATP => ADP + phosphate + biomass